Pyrimidine degradation in Wielerella bovis 08LB461

Genome GCF_022354425.1 (Betaproteobacteria); 7 of 7 orthologous groups present.

- SsuD, Pyrimidine monooxygenase RutA (COG2141; EC 1.14.99.46): MIS33_RS08255 (WP_249447518.1, 335 aa)
- PncA, Ureidoacrylate amidohydrolase (COG1335; EC 3.5.1.110): MIS33_RS00115 (WP_249451533.1, 210 aa), MIS33_RS01480 (WP_249442903.1, 185 aa), MIS33_RS05030 (WP_249443619.1, 178 aa)
- RidA, Enamine deaminase RidA (COG0251; EC 3.5.99.10): MIS33_RS01980 (WP_249444418.1, 424 aa), MIS33_RS04630 (WP_249446504.1, 116 aa), MIS33_RS06820 (WP_249441911.1, 126 aa)
- NfnB, Malonic semialdehyde reductase (COG0778; EC 1.1.1.298): MIS33_RS05740 (WP_249441713.1, 245 aa), MIS33_RS08220 (WP_249442115.1, 219 aa), MIS33_RS09345 (WP_249446605.1, 182 aa), MIS33_RS10610 (WP_249446818.1, 224 aa)
- YdfG, 3-hydroxy acid dehydrogenase (COG4221; 1.1.1.298;EC 1.1.1.381): MIS33_RS10885 (WP_249446841.1, 282 aa)
- RutF, NADH-flavin reductase (COG1853; EC 1.5.1.42): MIS33_RS10295 (WP_249446775.1, 188 aa)
- UraA, Xanthine/uracil permease (COG2233): MIS33_RS01630 (WP_249447100.1, 402 aa), MIS33_RS10365 (WP_249446785.1, 461 aa)
